Nitrotoluene degradation - Mameliella alba
KEGG pathway malu00633
Organism: Mameliella alba (Prokaryotes > Bacteria > Alphaproteobacteria > Mameliella)
Projected from a reference pathway through KEGG orthologs, so not all of it need apply to this organism.
Class: Metabolism > Xenobiotics biodegradation and metabolism

Reactions:
- 2,4-Diamino-6-nitrotoluene <=> 2,4-Diamino-6-hydroxylaminotoluene (R08034, EC 1.12.99.6). Catalysed by hydrogenase large subunit: hupL (KU6B_11810); hydrogenase small subunit: hupS (KU6B_11820); uptake hydrogenase small subunit: hupU (KU6B_11850); uptake hydrogenase large subunit: hupV (KU6B_11840).
